Thiamine diphosphate biosynthesis in Salinigranum rubrum

Class: Cofactor biosynthesis. Proteins placed by automatic annotation (unreviewed entries).

Sub-pathway: 4-methyl-5-(2-phosphoethyl)-thiazole from 5-(2-hydroxyethyl)-4-methylthiazole
Step 1 of 1: hydroxyethylthiazole kinase (EC 2.7.1.50). Genes: thiM (C2R22_20825, A0A2I8VRH4)
  5-(2-hydroxyethyl)-4-methylthiazole + ATP = 4-methyl-5-(2-phosphooxyethyl)-thiazole + ADP + H(+) [RHEA:24212]

Sub-pathway: thiamine phosphate from 4-amino-2-methyl-5-diphosphomethylpyrimidine and 4-methyl-5-(2-phosphoethyl)-thiazole
Step 1 of 1: thiamine phosphate synthase (EC 2.5.1.3). Genes: thiE (C2R22_20820, A0A2I8VPE5)
  2-(2-carboxy-4-methylthiazol-5-yl)ethyl phosphate + 4-amino-2-methyl-5-(diphosphooxymethyl)pyrimidine + 2 H(+) = thiamine phosphate + CO2 + diphosphate [RHEA:47848]
  2-[(2R,5Z)-2-carboxy-4-methylthiazol-5(2H)-ylidene]ethyl phosphate + 4-amino-2-methyl-5-(diphosphooxymethyl)pyrimidine + 2 H(+) = thiamine phosphate + CO2 + diphosphate [RHEA:47844]
  4-methyl-5-(2-phosphooxyethyl)-thiazole + 4-amino-2-methyl-5-(diphosphooxymethyl)pyrimidine + H(+) = thiamine phosphate + diphosphate [RHEA:22328]

Sub-pathway: thiamine diphosphate from thiamine phosphate
Step 1 of 1: thiamine-phosphate kinase (EC 2.7.4.16). Genes: thiL (C2R22_17885, A0A2I8VMY3)
  thiamine phosphate + ATP = thiamine diphosphate + ADP [RHEA:15913]

Not placed at a step:
Member: tRNA uracil 4-sulfurtransferase (EC 2.8.1.4). Genes: thiI (C2R22_10225, A0A2I8VJ63)
  [ThiI sulfur-carrier protein]-S-sulfanyl-L-cysteine + a uridine in tRNA + 2 reduced [2Fe-2S]-[ferredoxin] + ATP + H(+) = [ThiI sulfur-carrier protein]-L-cysteine + a 4-thiouridine in tRNA + 2 oxidized [2Fe-2S]-[ferredoxin] + AMP + diphosphate [RHEA:24176]
  [ThiS sulfur-carrier protein]-C-terminal Gly-Gly-AMP + S-sulfanyl-L-cysteinyl-[cysteine desulfurase] + AH2 = [ThiS sulfur-carrier protein]-C-terminal-Gly-aminoethanethioate + L-cysteinyl-[cysteine desulfurase] + A + AMP + 2 H(+) [RHEA:43340]
Member: sulfide-dependent adenosine diphosphate thiazole synthase (EC 2.4.2.59). Genes: thi4 (C2R22_02145, A0A2I8VFA4)
  hydrogen sulfide + glycine + NAD(+) = ADP-5-ethyl-4-methylthiazole-2-carboxylate + nicotinamide + 3 H2O + H(+) [RHEA:55704]
